Organism: Crocuta crocuta. Proteins placed by automatic annotation (unreviewed entries).

Sub-pathway: D-fructose 6-phosphate from N-acetylneuraminate
Step 4 of 5: N-acetylglucosamine-6-phosphate deacetylase (EC 3.5.1.25). Genes: Amdhd2 (FOF47_R08558, A0A6G1B041)
  N-acetyl-D-glucosamine 6-phosphate + H2O = D-glucosamine 6-phosphate + acetate [RHEA:22936]

Pathway: N-acetylneuraminate degradation (amino-sugar metabolism) in Crocuta crocuta.
